Organism: Mus musculus
EC: 1.1.1.2

Reactions catalysed:
5b-Dihydrotestosterone + NADP <=> Testosterone + NADPH + Hydrogen Ion
7a-Hydroxy-cholestene-3-one + NADPH <= 7a-Hydroxy-5b-cholestan-3-one + NADP
7a,12a-Dihydroxy-cholestene-3-one + NADPH => 7a,12a-Dihydroxy-5b-cholestan-3-one + NADP
11b,21-Dihydroxy-3,20-oxo-5b-pregnan-18-al + NADP => Aldosterone + NADPH
17a,21-Dihydroxy-5b-pregnane-3,11,20-trione + NADP <=> Cortisone + NADPH + Hydrogen Ion
Dihydrocortisol + NADP <=> Cortisol + NADPH + Hydrogen Ion
Progesterone + NADPH + Hydrogen Ion <=> 5a-Pregnane-3,20-dione + NADP
Androstenedione + NADPH + Hydrogen Ion => NADP + Etiocholanedione 

Function:
Catalyzes the NADPH-dependent reduction of a variety of aromatic and aliphatic aldehydes to their corresponding alcohols. Catalyzes the reduction of mevaldate to mevalonic acid and of glyceraldehyde to glycerol. Has broad substrate specificity. Plays a role in the activation of procarcinogens, such as polycyclic aromatic hydrocarbon trans-dihydrodiols, and in the metabolism of various xenobiotics and drugs (By similarity).

Enzyme or complex: 3-oxo-5-beta-steroid 4-dehydrogenase (Alcohol dehydrogenase [NADP(+)], Akr1a1, UniProt Q9JII6)